One subsystem of 16bestgem Nannochloropsis gaditana, a genome-scale metabolic model of Microchloropsis gaditana: 3 reactions and 9 genes.

1. dihydrofolate reductase
   a 7,8-dihydrofolate + NADPH + H+ -> a tetrahydrofolate + NADP+  (cytosol)
   Genes: (Naga_100065g11) or (Naga_100047g14) or (Naga_100064g17) or (Naga_101645g1)

2. 2-Amino-4-hydroxy-6-hydroxymethyl-7,8-dihydropteridine-
   (7,8-dihydropterin-6-yl)methyl diphosphate + 4-aminobenzoate -> 7,8-dihydropteroate + diphosphate  (cytosol)
   Genes: Naga_100187g7

3. folylpolyglutamate synthetase
   L-glutamate + 7,8-dihydropteroate + ATP -> H+ + 7,8-dihydrofolate monoglutamate + phosphate + ADP  (cytosol)
   Genes: (Naga_100001g179) or (Naga_100495g4) or (Naga_100295g2) or (Naga_100021g46)

Subsystem: tetrahydrofolate biosynthesis